Organism: Aquilegia coerulea
Source: AcoeruleaCyc enzyme list, placed on PMN pathways by enzyme name (computationally predicted pathway/genome database)

Reactions in order:
1. GTP + H2O => H+ + formate + 7,8-dihydroneopterin 3'-triphosphate (EC 3.5.4.16)
   enzyme: GTP cyclohydrolase I, encoded by Aqcoe5G001900, Aqcoe1G408200
2. 7,8-dihydroneopterin 3'-triphosphate + H2O => H+ + 7,8-dihydroneopterin 3'-phosphate + diphosphate (EC 3.6.1.67)
   enzyme: dihydroneopterin triphosphate diphosphatase, encoded by Aqcoe3G245300, Aqcoe3G391400, Aqcoe3G391600
3. 7,8-dihydroneopterin 3'-phosphate + H2O => D-erythro-7,8-dihydroneopterin + phosphate (EC 3.6.1)
   no enzyme is linked to this step in the database
4. D-erythro-7,8-dihydroneopterin => glycolaldehyde + 6-(hydroxymethyl)-7,8-dihydropterin (EC 4.1.2.25)
   enzyme: dihydroneopterin aldolase, encoded by Aqcoe2G240200, Aqcoe1G073900
5. 6-(hydroxymethyl)-7,8-dihydropterin + ATP => H+ + (7,8-dihydropterin-6-yl)methyl diphosphate + AMP (EC 2.7.6.3)
   enzyme: 2-amino-4-hydroxy-6-hydroxymethyldihydropteridine diphosphokinase, encoded by Aqcoe6G325400

Genes (8): Aqcoe5G001900, Aqcoe1G408200, Aqcoe3G245300, Aqcoe3G391400, Aqcoe3G391600, Aqcoe2G240200, Aqcoe1G073900, Aqcoe6G325400

Pathway name: 6-hydroxymethyl-dihydropterin diphosphate biosynthesis I

Identifier: PWY-6147
Pathway class: 6-Hydroxymethyl-Dihydropterin Diphosphate Biosynthesis
Evidence in the reference record: experimental

Summary (from the reference record of this pathway):
6-hydroxymethyl-dihydropterin diphosphate is the pterin precursor for the biosynthesis of several important cofactors, including tetrahydrofolate, methanopterin and sarcinapterin. This pterin is synthesized from GTP in a pathway that starts with GTP cyclohydrolase I, which converts GTP into 7,8-dihydroneopterin triphosphate. The triphosphate motif is removed by process that is still not completely understood, and the resulting 7,8-dihydro-D-neopterin is converted to 6-hydroxymethyl-7,8-dihydropterin by dihydroneopterin aldolase (FolB). In plants the pterin moiety is formed from GTP in the cytosol.
